One subsystem of AGORA2 Streptococcus oralis subsp tigurinus 1366, a genome-scale metabolic model of Streptococcus oralis subsp tigurinus 1366, version 2.01: 23 reactions and 13 genes.

1. (R)-2,3-Dihydroxy-3-methylpentanoate:NADP+ oxidoreductase, EC 1.1.1.86
   (R)-2,3-Dihydroxy-3-methylpentanoate + Nicotinamide adenine dinucleotide phosphate <=> (R)-3-Hydroxy-3-methyl-2-oxopentanoate + proton + Nicotinamide adenine dinucleotide phosphate - reduced  (cytosol)
   Genes: H353_RS11955
   MetaNetX MNXR83171

2. (S)-2-Aceto-2-hydroxybutanoate isomerase, EC 1.1.1.86, 5.4.99.3
   (S)-2-Aceto-2-hydroxybutanoate <=> (R)-3-Hydroxy-3-methyl-2-oxopentanoate  (cytosol)
   Genes: H353_RS11955
   MetaNetX MNXR76597

3. acyl-CoA dehydrogenase (Isobutiryl-CoA), EC 1.3.8.1
   2 isobutyryl-CoA(4-) + O2 => 2 2-Methylprop-2-enoyl-CoA + 2 Water  (cytosol)
   Genes: H353_RS13190
   MetaNetX MNXR428

4. dihydroxy-acid dehydratase (2,3-dihydroxy-3-methylbutanoate), EC 4.2.1.9
   (R)-2,3-Dihydroxy-3-methylbutanoate => 3-methyl-2-oxobutanoate + Water  (cytosol)
   Genes: H353_RS18485
   MetaNetX MNXR68691

5. 3-methyl-2-oxobutanoate synthase, EC 2.3.3.13, 4.1.3.12
   3-Carboxy-3-hydroxy-4-methylpentanoate + Coenzyme A + proton <=> 3-methyl-2-oxobutanoate + Acetyl-CoA + Water  (cytosol)
   Genes: H353_RS16870
   MetaNetX MNXR3135

6. Valine Transaminase, EC 2.6.1.42, 2.6.1.6
   2-Oxoglutarate + L-valine <=> 3-methyl-2-oxobutanoate + L-glutamate  (cytosol)
   Genes: H353_RS17090
   KEGG R01214; MetaNetX MNXR96230

7. Isoleucine Transaminase, EC 2.6.1.42
   2-Oxoglutarate + L-isoleucine <=> 3-methyl-2-oxopentanoate + L-glutamate  (cytosol)
   Genes: H353_RS17090
   Rhea 24804; KEGG R02199; MetaNetX MNXR96228

8. 2-oxoisovalerate dehydrogenase (acylating; 3-methyl-2-oxopentanoate), EC 1.2.1.25
   3-methyl-2-oxopentanoate + Coenzyme A + Nicotinamide adenine dinucleotide => 2-methylbutanoyl-CoA(4-) + Carbon dioxide + Nicotinamide adenine dinucleotide - reduced  (cytosol)
   MetaNetX MNXR79602

9. (S)-2-methylbutanoyl-CoA:oxygen 2,3-oxidoreductase, EC 1.3.8.1
   2 2-methylbutanoyl-CoA(4-) + O2 => 2 2-methylcrotonoyl-CoA(4-) + 2 Water  (cytosol)
   Genes: H353_RS13190
   MetaNetX MNXR79601

10. Leucine Transaminase, EC 2.6.1.42, 2.6.1.6, 2.6.1.67
   2-Oxoglutarate + L-leucine <=> 4-methyl-2-oxopentanoate + L-glutamate  (cytosol)
   Genes: H353_RS17090
   Rhea 18324; KEGG R01090; MetaNetX MNXR96229

11. 2-oxoisovalerate dehydrogenase (acylating; 4-methyl-2-oxopentaoate), EC 1.2.1.25
   4-methyl-2-oxopentanoate + Coenzyme A + Nicotinamide adenine dinucleotide <=> Carbon dioxide + Isovaleryl-CoA + Nicotinamide adenine dinucleotide - reduced  (cytosol)
   MetaNetX MNXR3955

12. Dihydroxy-acid dehydratase (2,3-dihydroxy-3-methylpentanoate), EC 4.2.1.9
   (R)-2,3-Dihydroxy-3-methylpentanoate => 3-methyl-2-oxopentanoate + Water  (cytosol)
   Genes: H353_RS18485
   MetaNetX MNXR79704

13. 3-isopropylmalate dehydrogenase (EC 1.1.1.85)
   3-Carboxy-2-hydroxy-4-methylpentanoate + Nicotinamide adenine dinucleotide <=> 3-Carboxy-4-methyl-2-oxopentanoate + proton + Nicotinamide adenine dinucleotide - reduced  (cytosol)
   Genes: H353_RS16865
   MetaNetX MNXR3132

14. 3-isopropylmalate dehydratase, EC 4.2.1.33
   3-Carboxy-2-hydroxy-4-methylpentanoate <=> 2-Isopropylmaleate + Water  (cytosol)
   Genes: H353_RS16850 or H353_RS16855 or (H353_RS16855 and H353_RS16850)
   MetaNetX MNXR3134

15. 2-isopropylmalate hydratase, EC 4.2.1.33
   2-Isopropylmaleate + Water <=> 3-Carboxy-3-hydroxy-4-methylpentanoate  (cytosol)
   Genes: H353_RS16850 or H353_RS16855 or (H353_RS16850 and H353_RS16855)
   MetaNetX MNXR3133

16. ketol-acid reductoisomerase (2,3-dihydroxy-3-methylbutanoate), EC 1.1.1.86
   (R)-2,3-Dihydroxy-3-methylbutanoate + Nicotinamide adenine dinucleotide phosphate <=> (S)-2-Acetolactate + proton + Nicotinamide adenine dinucleotide phosphate - reduced  (cytosol)
   Genes: H353_RS11955
   MetaNetX MNXR69294

17. 2-Acetolactate pyruvate-lyase (carboxylating), EC 2.2.1.6
   (S)-2-Acetolactate + Thiamine diphosphate <=> Hydroxy ethyl Thiamin diphosphate + Pyruvate  (cytosol)
   Genes: H353_RS11960 and H353_RS11965
   MetaNetX MNXR70454

18. (S)-2-Aceto-2-hydroxybutanoate pyruvate-lyase (carboxylating), EC 2.2.1.6
   2-Oxobutanoate + Hydroxy ethyl Thiamin diphosphate <=> (S)-2-Aceto-2-hydroxybutanoate + Thiamine diphosphate  (cytosol)
   Genes: H353_RS11960 and H353_RS11965
   MetaNetX MNXR79679

19. pyruvatethiamin diphosphate acetaldehydetransferase, EC 2.2.1.6
   proton + Pyruvate + Thiamine diphosphate => Carbon dioxide + Hydroxy ethyl Thiamin diphosphate  (cytosol)
   Genes: H353_RS11965 and H353_RS11960
   MetaNetX MNXR73600

20. (S)-2-Acetolactate isomerase, EC 5.4.99.3, 1.1.1.86
   (S)-2-Acetolactate <=> 2-Oxo-3-hydroxyisovalerate  (cytosol)
   Genes: H353_RS11955
   MetaNetX MNXR74397

21. ketol-acid reductoisomerase (2,3-dihydroxy-3-methylbutanoate), EC 1.1.1.86
   (R)-2,3-Dihydroxy-3-methylbutanoate + Nicotinamide adenine dinucleotide phosphate <=> 2-Oxo-3-hydroxyisovalerate + proton + Nicotinamide adenine dinucleotide phosphate - reduced  (cytosol)
   Genes: H353_RS11955
   MetaNetX MNXR74267

22. 2-Methylacetyl-CoA thiolase, EC 2.3.1.16
   2-methylacetoacetyl-CoA(4-) + Coenzyme A => Acetyl-CoA + Propanoyl-CoA  (cytosol)
   Genes: H353_RS13215
   MetaNetX MNXR342

23. 3-oxoacid CoA-transferase (Succinyl-CoA: acetoacetate), EC 2.8.3.5
   Acetoacetate + Succinyl-CoA <=> Acetoacetyl-CoA + Succinate  (cytosol)
   Genes: H353_RS13205 and H353_RS13200
   MetaNetX MNXR3946

Genes: H353_RS11955, H353_RS16870, H353_RS11960, H353_RS11965, H353_RS13190, H353_RS18485, H353_RS17090, H353_RS16865, H353_RS16850, H353_RS16855, H353_RS13215, H353_RS13205, H353_RS13200

Subsystem: Valine, leucine, and isoleucine metabolism